Teichoic acid biosynthesis in Thermosyntropha lipolytica DSM 11003

Class: Cell wall biogenesis. Proteins placed by automatic annotation (unreviewed entries).

Member: N-acetylglucosaminyldiphosphoundecaprenol N-acetyl-beta-D-mannosaminyltransferase (EC 2.4.1.187). Genes: SAMN02745221_01286 (A0A1M5NSP5)
  UDP-N-acetyl-alpha-D-mannosamine + N-acetyl-alpha-D-glucosaminyl-di-trans,octa-cis-undecaprenyl diphosphate = N-acetyl-beta-D-mannosaminyl-(1->4)-N-acetyl-alpha-D-glucosaminyl di-trans,octa-cis-undecaprenyl diphosphate + UDP + H(+) [RHEA:16053]
